L-proline biosynthesis in Streptomyces fungicidicus

Class: Amino-acid biosynthesis. Proteins placed by automatic annotation (unreviewed entries).

Sub-pathway: L-glutamate 5-semialdehyde from L-glutamate
Step 1 of 2: glutamate 5-kinase (EC 2.7.2.11). Genes: proB (CNQ36_11755, A0A494UZF5)
  L-glutamate + ATP = L-glutamyl 5-phosphate + ADP [RHEA:14877]
Step 2 of 2: glutamate-5-semialdehyde dehydrogenase (EC 1.2.1.41). Genes: proA (CNQ36_11745, A0A494URM2)
  L-glutamate 5-semialdehyde + phosphate + NADP(+) = L-glutamyl 5-phosphate + NADPH + H(+) [RHEA:19541]

Sub-pathway: L-proline from L-glutamate 5-semialdehyde
Step 1 of 1: pyrroline-5-carboxylate reductase (EC 1.5.1.2). Genes: proC (CNQ36_19710, A0A494UV52)
  L-proline + NAD(+) = (S)-1-pyrroline-5-carboxylate + NADH + 2 H(+) [RHEA:14105]
  L-proline + NADP(+) = (S)-1-pyrroline-5-carboxylate + NADPH + 2 H(+) [RHEA:14109]

Not placed at a step:
Other members. Genes: rocD (CNQ36_04760, A0A494UWF2)
